Organism: Galdieria sulphuraria
Source: MapMan bin assignment (Mercator4 X4, Ensembl Plants 39)

Genes assigned to this bin (1):
- Gasu_07600 (uncharacterized protein)

MapMan bin: Solute transport > carrier-mediated transport > MPC pyruvate carrier complex > MPC1 component
Identifier: 24.2.23.1
Parent bin: Solute transport > carrier-mediated transport > MPC pyruvate carrier complex
